Organism: Trochodendron aralioides
Source: MapMan bin assignment (PLAZA 5.0)

Genes assigned to this bin (5):
TAR622G0684, TAR374G0092, TAR624G0261, TAR626G0561, TAR624G0227

MapMan bin: Lipid metabolism > sphingolipid biosynthesis > sphingosine transfer protein
Identifier: 5.4.7
Parent bin: Lipid metabolism > sphingolipid biosynthesis
